EMBL GEMs Bacillus farraginis DSM 16013: Fatty acid activation
Organism: Bacillus farraginis DSM 16013
3 reactions and 4 genes.
The model file names no subsystems; reactions are grouped by the subsystem or pathway that their identifiers have in BiGG, VMH, KEGG or MetaCyc, so a group may be only a fragment of its pathway.

reaction | equation | compartment | EC | gene rule | PMID
FACOAL160: Fatty acid  CoA ligase  hexadecanoate | ATP + CoA + Hexadecanoate (n-C16:0) => AMP + Palmitoyl-CoA (n-C16:0CoA) + Diphosphate | cytosol | 6.2.1.3 | WP_058003929.1 or WP_058004373.1 or WP_058004763.1 or WP_058006607.1 | -
FACOAL161: Fatty acid  CoA ligase  hexadecenoate | ATP + CoA + Hexadecenoate (n-C16:1) => AMP + Hexadecenoyl-CoA (n-C16:1CoA) + Diphosphate | cytosol | - | WP_058003929.1 or WP_058004373.1 or WP_058004763.1 or WP_058006607.1 | -
FACOAL181: Fatty acid  CoA ligase  octadecenoate | ATP + CoA + Octadecenoate (n-C18:1) => AMP + Octadecenoyl-CoA (n-C18:1CoA) + Diphosphate | cytosol | - | WP_058003929.1 or WP_058004373.1 or WP_058004763.1 or WP_058006607.1 | -

Genes: WP_058003929.1, WP_058004373.1, WP_058004763.1, WP_058006607.1